Lipids in Nonlabens marinus S1 08
Subsystem of EMBL GEMs Nonlabens marinus S1 08, a genome-scale metabolic model of Nonlabens marinus S1 08. It holds 7 reactions and 7 genes.
The model file names no subsystems; reactions are grouped by the subsystem or pathway that their identifiers have in BiGG, VMH, KEGG or MetaCyc, so a group may be only a fragment of its pathway.

reaction | equation | compartment | EC | gene rule | PMID
Acetyl CoA C acyltransferase  decanoyl CoA | Acetyl-CoA + Decanoyl CoA ⇌ 3-Oxododecanoyl-CoA + CoA | cytosol | 2.3.1.16 | WP_041497129.1 | -
Acetyl CoA C acyltransferase  dodecanoyl CoA | Acetyl-CoA + Dodecanoyl CoA n C120CoA ⇌ 3-Oxotetradecanoyl-CoA + CoA | cytosol | - | WP_041497129.1 | -
Acyl CoA dehydrogenase  2 methylbutnoyl CoA | O2 + 2 2-Methylbutanoyl-CoA → 2 H2O + 2 Trans-2-Methylbut-2-enoyl-CoA | cytosol | 1.3.99.2 | WP_041496076.1 or WP_041497132.1 | -
Acyl CoA dehydrogenase  decanoyl CoA | NAD+ + Decanoyl CoA ⇌ Trans-Dec-2-enoyl-CoA + H+ + NADH | cytosol | 1.1.1, 1.3.99.3 | WP_041495980.1 or WP_041496076.1 | -
Acyl CoA dehydrogenase  dodecanoyl CoA | NAD+ + Dodecanoyl CoA n C120CoA ⇌ H+ + NADH + Trans Dodec 2 enoyl CoA | cytosol | - | WP_041495980.1 or WP_041496076.1 | -
3 hydroxyacyl CoA dehydrogenase | NAD+ + 3-Hydroxy-2-methylpropanoate → H+ + NADH + S Methylmalonate semialdehyde | cytosol | - | WP_041497128.1 | -
B-ketoacyl synthetase (n-C14:0) | Acetyl-CoA + 17 H+ + 6 Malonyl-CoA + 12 NADPH → 6 CO2 + 7 CoA + 5 H2O + 12 NADP+ + Tetradecanoate (n-C14:0) | cytosol | 2.3.1.41 | WP_041495307.1 and WP_041496807.1 | -

Genes: WP_041497129.1, WP_041496076.1, WP_041497132.1, WP_041495980.1, WP_041497128.1, WP_041495307.1, WP_041496807.1